L484_020803 targets
Morus notabilis, PlantRegMap

Method: promoter motif matches that lie in conserved elements or pass the FunTFBS conservation filter

Targets with a functional binding site (FunTFBS) (10):
hypothetical, L484_001218, L484_010765, L484_011198, L484_013836, L484_015060, L484_019004, L484_019486, L484_021686, L484_024749

Targets with a motif in a conserved element (138):
L484_017960, L484_010625, L484_024558, L484_011117, L484_023195, L484_023293, L484_001796, L484_022964, L484_024647, L484_013761, L484_023933, Cytochrome, L484_009244, L484_005974, L484_026379, L484_026150, L484_006528, L484_026191, L484_021365, L484_018417, L484_017807, L484_018031, L484_023033, L484_019841, L484_026977,
L484_010731, L484_008931, L484_008265, L484_010800, L484_009577, L484_022468, L484_009651, L484_012384, L484_019453, L484_011116, L484_011926, Protein, L484_023551, L484_000999, L484_010798, L484_008022, L484_022699, L484_003755, L484_001325, L484_012721, L484_008049, L484_009070, L484_001845, L484_018594, L484_011620,
L484_001873, L484_026943, L484_017890, L484_006244, L484_013228, L484_012593, L484_025589, L484_003984, L484_004854, L484_022744, L484_027642, L484_018920, L484_015902, L484_012420, L484_002255, L484_025050, L484_003848, L484_009887, L484_024941, L484_014579, L484_020250, L484_025370, L484_025009, L484_026318, L484_014459,
L484_020019, L484_004579, L484_025258, L484_001810, L484_020563, L484_007551, L484_011391, L484_017635, L484_003777, L484_006178, L484_023791, L484_008162, L484_021331, L484_002696, L484_001244, L484_023642, L484_014800, L484_002214, L484_025580, L484_022931, L484_018669, L484_006553, L484_006527, L484_023550, L484_015024,
L484_006190, L484_017377, L484_011379, L484_013646, L484_001114, L484_018160, L484_008785, L484_005196, L484_006088, L484_003779, L484_003899, L484_004354, L484_012607, L484_001374, L484_008879, L484_019696, L484_011425, L484_025477, L484_019622, L484_012662, L484_023570, L484_020156, L484_009621, L484_026386, L484_025119,
L484_026915, L484_010016, L484_013143, L484_027420, L484_022075, L484_012137, L484_001859, L484_019556, L484_011214, L484_022665, L484_001857, L484_026197, L484_009210
